UDP-alpha-D-glucuronate biosynthesis in Dendrothele bispora CBS 962.96

Class: Nucleotide-sugar biosynthesis. Proteins placed by automatic annotation (unreviewed entries).

Sub-pathway: UDP-alpha-D-glucuronate from UDP-alpha-D-glucose
Step 1 of 1: UDP-glucose 6-dehydrogenase (EC 1.1.1.22). Genes: K435DRAFT_775703 (A0A4S8MJ43)
  UDP-alpha-D-glucose + 2 NAD(+) + H2O = UDP-alpha-D-glucuronate + 2 NADH + 3 H(+) [RHEA:23596]
